A KEGG organism pathway
Organism: Nostoc edaphicum (Prokaryotes > Bacteria > Cyanobacteriota > Nostoc)
Genes are placed on KEGG's reference pathway by orthology. The organism may not use every step.

Reaction sequence 1:
Step 1: Chorismate => Anthranilate. Chorismate + Ammonia <=> Anthranilate + Pyruvate + H2O (R00985, EC 4.1.3.27). Catalysed by anthranilate synthase component I: trpE (HUN01_09585); anthranilate synthase component II: HUN01_05755; anthranilate synthase: HUN01_30050. Alternatively: Chorismate + L-Glutamine <=> Anthranilate + Pyruvate + L-Glutamate (R00986, EC 4.1.3.27). Catalysed by anthranilate synthase component I: trpE; anthranilate synthase component II: HUN01_05755; anthranilate synthase: HUN01_30050.
Step 2: Anthranilate <=> N-(5-Phospho-D-ribosyl)anthranilate. N-(5-Phospho-D-ribosyl)anthranilate + Diphosphate <=> Anthranilate + 5-Phospho-alpha-D-ribose 1-diphosphate (R01073, EC 2.4.2.18). Catalysed by anthranilate phosphoribosyltransferase: trpD (HUN01_29350), trpD (HUN01_30030).
Step 3: N-(5-Phospho-D-ribosyl)anthranilate <=> 1-(2-Carboxyphenylamino)-1-deoxy-D-ribulose 5-phosphate (R03509, EC 5.3.1.24). Catalysed by phosphoribosylanthranilate isomerase: HUN01_28110.
Step 4: 1-(2-Carboxyphenylamino)-1-deoxy-D-ribulose 5-phosphate <=> Indoleglycerol phosphate. 1-(2-Carboxyphenylamino)-1-deoxy-D-ribulose 5-phosphate <=> Indoleglycerol phosphate + CO2 + H2O (R03508, EC 4.1.1.48). Catalysed by indole-3-glycerol phosphate synthase: trpC (HUN01_08310), trpC (HUN01_24625), trpC (HUN01_30045).
Step 5: Indoleglycerol phosphate <=> L-Tryptophan. L-Serine + Indoleglycerol phosphate <=> L-Tryptophan + D-Glyceraldehyde 3-phosphate + H2O (R02722, EC 4.2.1.20). Catalysed by tryptophan synthase alpha chain: HUN01_07160, trpA (HUN01_30040); tryptophan synthase beta chain: trpB (HUN01_24600), trpB (HUN01_30035).

Reaction sequence 2 (genes listed for only part of it):
Step 1: Phosphoenolpyruvate + D-Erythrose 4-phosphate => 2-Dehydro-3-deoxy-D-arabino-heptonate 7-phosphate. Phosphoenolpyruvate + D-Erythrose 4-phosphate + H2O <=> 2-Dehydro-3-deoxy-D-arabino-heptonate 7-phosphate + Orthophosphate (R01826, EC 2.5.1.54). Catalysed by 3-deoxy-7-phosphoheptulonate synthase: HUN01_06135; 3-deoxy-7-phosphoheptulonate synthase: aroF (HUN01_12775), aroF (HUN01_19900), aroF (HUN01_30025).
Step 2: 2-Dehydro-3-deoxy-D-arabino-heptonate 7-phosphate => 3-Dehydroquinate. 2-Dehydro-3-deoxy-D-arabino-heptonate 7-phosphate <=> 3-Dehydroquinate + Orthophosphate (R03083, EC 4.2.3.4). Catalysed by 3-dehydroquinate synthase: HUN01_30055, HUN01_30660.
Step 3: 3-Dehydroquinate <=> 3-Dehydroshikimate. 3-Dehydroquinate <=> 3-Dehydroshikimate + H2O (R03084, EC 4.2.1.10). Catalysed by 3-dehydroquinate dehydratase II: aroQ (HUN01_08015).
Step 4: 3-Dehydroshikimate <=> Shikimate. Reaction R02413. No gene is listed for this step.
Step 5: Shikimate => Shikimate 3-phosphate. ATP + Shikimate <=> ADP + Shikimate 3-phosphate (R02412, EC 2.7.1.71). Catalysed by shikimate kinase: HUN01_31270.
Step 6: Shikimate 3-phosphate <=> 5-O-(1-Carboxyvinyl)-3-phosphoshikimate. Phosphoenolpyruvate + Shikimate 3-phosphate <=> Orthophosphate + 5-O-(1-Carboxyvinyl)-3-phosphoshikimate (R03460, EC 2.5.1.19). Catalysed by 3-phosphoshikimate 1-carboxyvinyltransferase: aroA (HUN01_10865).
Step 7: 5-O-(1-Carboxyvinyl)-3-phosphoshikimate => Chorismate. 5-O-(1-Carboxyvinyl)-3-phosphoshikimate <=> Chorismate + Orthophosphate (R01714, EC 4.2.3.5). Catalysed by chorismate synthase: aroC (HUN01_17855).

Reaction sequence 3:
Step 1: Chorismate <=> Prephenate (R01715, EC 5.4.99.5). Catalysed by chorismate mutase: aroH (HUN01_05515); chorismate mutase / prephenate dehydrogenase: tyrA (HUN01_30065).
Step 2: Prephenate => Phenylpyruvate. Prephenate <=> Phenylpyruvate + H2O + CO2 (R01373, EC 4.2.1.51). Catalysed by prephenate dehydratase: pheA (HUN01_14780).
Step 3: Phenylpyruvate <=> L-Phenylalanine. L-Phenylalanine + 2-Oxoglutarate <=> Phenylpyruvate + L-Glutamate (R00694, EC 2.6.1.1, 2.6.1.9). Catalysed by aspartate aminotransferase: HUN01_34240; histidinol-phosphate aminotransferase: hisC (HUN01_04055), HUN01_18475.

Reaction sequence 4:
Step 1: Chorismate <=> Prephenate. Reaction R01715 (aroH, tyrA), as in step 1 of reaction sequence 3.
Step 2: Prephenate <=> 3-(4-Hydroxyphenyl)pyruvate. Prephenate + NAD+ <=> 3-(4-Hydroxyphenyl)pyruvate + CO2 + NADH + H+ (R01728, EC 1.3.1.12). Catalysed by chorismate mutase / prephenate dehydrogenase: tyrA.
Step 3: 3-(4-Hydroxyphenyl)pyruvate <=> L-Tyrosine. L-Tyrosine + 2-Oxoglutarate <=> 3-(4-Hydroxyphenyl)pyruvate + L-Glutamate (R00734, EC 2.6.1.1, 2.6.1.9). Catalysed by aspartate aminotransferase: HUN01_34240; histidinol-phosphate aminotransferase: hisC, HUN01_18475.

Further reactions:
L-Arogenate => L-Tyrosine. L-Arogenate + NADP+ <=> L-Tyrosine + CO2 + NADPH + H+ (R00733, EC 1.3.1.78). Catalysed by arogenate dehydrogenase (NADP+): HUN01_07750.
L-Arogenate => L-Phenylalanine. L-Arogenate <=> L-Phenylalanine + H2O + CO2 (R00691, EC 4.2.1.51). Catalysed by prephenate dehydratase: pheA.
Indoleglycerol phosphate <=> Indole. Indoleglycerol phosphate <=> Indole + D-Glyceraldehyde 3-phosphate (R02340, EC 4.2.1.20). Catalysed by tryptophan synthase alpha chain: HUN01_07160, trpA; tryptophan synthase beta chain: trpB.
Indole => L-Tryptophan. L-Serine + Indole <=> L-Tryptophan + H2O (R00674, EC 4.2.1.20). Catalysed by tryptophan synthase alpha chain: HUN01_07160, trpA; tryptophan synthase beta chain: trpB.
Phenylpyruvate => 2-Benzylmalic acid. Phenylpyruvate + Acetyl-CoA + H2O <=> 2-Benzylmalic acid + CoA (R10500, EC 2.3.3.-). Catalysed by benzylmalate synthase: HUN01_12135.
2-Benzylmalic acid <=> 3-Benzylmalic acid (R10501, EC 4.2.1.-). Catalysed by 3-benzylmalate isomerase: HUN01_12170.
3-Benzylmalic acid => 2-Oxo-4-phenylbutyric acid. 3-Benzylmalic acid + NAD+ <=> 2-Oxo-4-phenylbutyric acid + CO2 + NADH + H+ (R10502, EC 1.1.1.-). Catalysed by 3-benzylmalate dehydrogenase: HUN01_12175.

This pathway is Phenylalanine, tyrosine and tryptophan biosynthesis - Nostoc edaphicum.
KEGG pathway ned00400
Class: Metabolism > Amino acid metabolism

Modules complete in this genome:
Tryptophan biosynthesis, chorismate => tryptophan (M00023)
